Migut.F00527 targets (part 2 of 2)
Mimulus guttatus, PlantRegMap

Method: promoter scan with the factor's binding motif, no further support

Genes with the motif in their promoter, continued:
Migut.L01831, Migut.I00861, Migut.C00256, Migut.A00474, Migut.B00347, Migut.C00954, Migut.G00758, Migut.B00526, Migut.D00719, Migut.M00892, Migut.I00495, Migut.G01183, Migut.D00599, Migut.E01618, Migut.H02355, Migut.N00699, Migut.C00490, Migut.O00510, Migut.J00926, Migut.G01002, Migut.J00612, Migut.C01221, Migut.K00860, Migut.E00949, Migut.N01687,
Migut.O00627, Migut.N02454, Migut.O00222, Migut.N00056, Migut.M01390, Migut.A01236, Migut.F00120, Migut.H01225, Migut.F01894, Migut.C00204, Migut.C00324, Migut.H02524, Migut.F01416, Migut.O00203, Migut.E00521, Migut.D01490, Migut.D00194, Migut.G01234, Migut.G00812, Migut.G00294, Migut.A00696, Migut.F00413, Migut.E00858, Migut.F00609, Migut.F00164,
Migut.G00488, Migut.M00347, Migut.M00629, Migut.C00319, Migut.O00619, Migut.F01140, Migut.J01733, Migut.G01135, Migut.G00737, Migut.G01150, Migut.A01200, Migut.B01689, Migut.C00115, Migut.N01768, Migut.N00507, Migut.J00988, Migut.O00595, Migut.K01509, Migut.D02121, Migut.O00316, Migut.K00330, Migut.D01897, Migut.F00405, Migut.I00239, Migut.N01241,
Migut.E01660, Migut.D01811, Migut.H00800, Migut.K01148, Migut.N01146, Migut.D01652, Migut.M01721, Migut.E01074, Migut.B00763, Migut.N00422, Migut.L01366, Migut.N01978, Migut.F02040, Migut.N02373, Migut.N00512, Migut.I00980, Migut.B01312, Migut.F01833, Migut.F01099, Migut.K00868, Migut.D02416, Migut.J01633, Migut.H00226, Migut.D01028, Migut.G01127,
Migut.J01703, Migut.J00299, Migut.J01513, Migut.C00101, Migut.B00786, Migut.N00372, Migut.B00655, Migut.B01105, Migut.M01787, Migut.C00802, Migut.J00540, Migut.L00746, Migut.A01219, Migut.F01258, Migut.H00464, Migut.H01843, Migut.K00736, Migut.D00196, Migut.C00529, Migut.E00590, Migut.N02305, Migut.E01578, Migut.O00878, Migut.I00420, Migut.O00558,
Migut.H01482, Migut.L00854, Migut.L01560, Migut.B00648, Migut.A00956, Migut.E01297, Migut.C00586, Migut.H00994, Migut.G01116, Migut.F01278, Migut.M00841, Migut.E01571, Migut.E00573, Migut.M00334, Migut.G00478, Migut.A01146, Migut.F00903, Migut.C00104, Migut.M00515, Migut.E01199, Migut.K01000, Migut.F00860, Migut.F00454, Migut.D00150, Migut.B01121,
Migut.C00908, Migut.M00074, Migut.F01417, Migut.E00157, Migut.E00697, Migut.H02042, Migut.B00925, Migut.H01036, Migut.C00252, Migut.H00113, Migut.H02448, Migut.B01839, Migut.I00005, Migut.L00302, Migut.J00881, Migut.D02160, Migut.H01239, Migut.E00051, Migut.F02137, Migut.B01679, Migut.N03285, Migut.D01991, Migut.D01549, Migut.N02670, Migut.D01241,
Migut.D02539, Migut.F01967, Migut.B00504, Migut.F01277, Migut.K00844, Migut.C00478, Migut.F01888, Migut.B00397, Migut.L00463, Migut.O00778, Migut.M01200, Migut.K00489, Migut.H01789, Migut.J01379, Migut.J00692, Migut.O00538, Migut.A00878, Migut.F00905, Migut.O00690, Migut.F01848, Migut.H02527, Migut.K01255, Migut.D01469, Migut.N02651, Migut.K00837,
Migut.F01292, Migut.C00579, Migut.J01104, Migut.E00069, Migut.G00273, Migut.I00841, Migut.D02360, Migut.M01020, Migut.E00775, Migut.L00699, Migut.L00825, Migut.L00106, Migut.J01487, Migut.B01760, Migut.N02131, Migut.D00127, Migut.C00128, Migut.N02464, Migut.F01162, Migut.H00451, Migut.H01631, Migut.C00243, Migut.O00243, Migut.F01793, Migut.K00806,
Migut.D02278, Migut.B01708, Migut.D02598, Migut.J01295, Migut.J00379, Migut.H01048, Migut.A00677, Migut.O00201, Migut.C00199, Migut.C00119, Migut.I00448, Migut.N00712, Migut.L01985, Migut.O00169, Migut.I00009, Migut.K00237, Migut.M00380, Migut.D01926, Migut.L00420, Migut.D00092, Migut.G00440, Migut.O00716, Migut.N01688, Migut.H00364, Migut.O00541,
Migut.C00996, Migut.E00033, Migut.N03000, Migut.C01409, Migut.D00670, Migut.O00925, Migut.B00980, Migut.N00993, Migut.H01189, Migut.F01018, Migut.L01741, Migut.N02964, Migut.F00352, Migut.M01869, Migut.H00686, Migut.G00896, Migut.N01865, Migut.H01734, Migut.K00258, Migut.J01424, Migut.D00927, Migut.B01293, Migut.I00525, Migut.I00124, Migut.D00689,
Migut.C01160, Migut.M01922, Migut.B00869, Migut.B01799, Migut.A00115, Migut.M01457, Migut.B01594, Migut.H01774, Migut.G00524, Migut.D01067, Migut.K00309, Migut.B01061, Migut.C00863, Migut.D02490, Migut.K00650, Migut.M00139, Migut.J00745, Migut.D00065, Migut.N03196, Migut.N00263, Migut.H02016, Migut.C01317, Migut.B01753, Migut.F00028, Migut.O00422,
Migut.N02829, Migut.H02153, Migut.M01673, Migut.B00307, Migut.E00905, Migut.O00330, Migut.K00805, Migut.K00306, Migut.N03327, Migut.J01252, Migut.B01333, Migut.B00437, Migut.K00823, Migut.F01847, Migut.H02093, Migut.C00952, Migut.E01386, Migut.N01105, Migut.A01194, Migut.C00635, Migut.D01814, Migut.F00346, Migut.A01214, Migut.K01192, Migut.J01269,
Migut.I00392, Migut.D01777, Migut.I00382, Migut.K00356, Migut.N02439, Migut.L00939, Migut.H02199, Migut.L00035, Migut.H01010, Migut.E00516, Migut.B00901, Migut.E00082, Migut.H00257, Migut.A00141, Migut.A00227, Migut.D01629, Migut.G00722, Migut.J01459, Migut.I00603, Migut.N01216, Migut.H01668, Migut.I00052, Migut.C00127, Migut.H00916, Migut.C00904,
Migut.L00682, Migut.F00717, Migut.L00817, Migut.M00548, Migut.L00844, Migut.C01119, Migut.F01056, Migut.C00406, Migut.I00825, Migut.I00150, Migut.N02489, Migut.N00747, Migut.K01060, Migut.A01109, Migut.A00601, Migut.H02413, Migut.N01140, Migut.H01155, Migut.K01126, Migut.L00061, Migut.E00256, Migut.H01703, Migut.N03116, Migut.K00319, Migut.G00580,
Migut.O00976, Migut.F00859, Migut.B00714, Migut.F01612, Migut.H01128, Migut.M01775, Migut.L01404, Migut.C01173, Migut.N02660, Migut.F01439, Migut.M01393, Migut.O00919, Migut.D02195, Migut.E01152, Migut.G00561, Migut.N00920, Migut.O00196, Migut.F00436, Migut.B00641, Migut.A01239, Migut.H02134, Migut.D00896, Migut.N01668, Migut.J00147, Migut.L00944,
Migut.F00784, Migut.A00651, Migut.B01672, Migut.D00772, Migut.D00294, Migut.I00764, Migut.A01230, Migut.B00978, Migut.H01250, Migut.A01202, Migut.C01156, Migut.D02385, Migut.A00533, Migut.K00332, Migut.C00041, Migut.N01287, Migut.L00875, Migut.H01914, Migut.N02099, Migut.I01196, Migut.F00518, Migut.F02041, Migut.N00382, Migut.J00253, Migut.F00084,
Migut.O00301, Migut.E00563, Migut.N03234, Migut.N00362, Migut.A00030, Migut.I00642, Migut.D00750, Migut.D01851, Migut.D00787, Migut.N02583, Migut.E00519, Migut.N00371, Migut.N01455, Migut.N00207, Migut.N03290, Migut.N01253, Migut.O00965, Migut.G01068, Migut.G00985, Migut.L01463, Migut.E01085, Migut.H02031, Migut.A00131, Migut.B00233, Migut.O00494,
Migut.I01195, Migut.B00255, Migut.G00464, Migut.D00987, Migut.O00287, Migut.D02263, Migut.K00920, Migut.J00909, Migut.E00409, Migut.C01227, Migut.G00050, Migut.N02316, Migut.B00964, Migut.A01215, Migut.H00211, Migut.N00426, Migut.K01147, Migut.I00772, Migut.K00353, Migut.G01248, Migut.K00010, Migut.D01001, Migut.O00008, Migut.L02053, Migut.H01798,
Migut.A01231, Migut.E01777, Migut.D00147, Migut.D00310, Migut.B00593, Migut.E01504, Migut.M00634, Migut.E00640, Migut.H01098, Migut.I00065, Migut.E01771, Migut.N01434, Migut.D02406, Migut.N00856, Migut.N00717, Migut.N02791, Migut.K01179, Migut.H02263, Migut.N00651, Migut.L00250, Migut.A01170, Migut.D00181, Migut.K00190, Migut.I00291, Migut.G00026,
Migut.O00405, Migut.D02163, Migut.E00499, Migut.N01466, Migut.K00573, Migut.L00078, Migut.L00785, Migut.H01495, Migut.B01456, Migut.C00397, Migut.A00161, Migut.L01606, Migut.H00304, Migut.F00210, Migut.E00922, Migut.O00639, Migut.O00376, Migut.B00164, Migut.A01217, Migut.N02288, Migut.C00733, Migut.K01153, Migut.H00807, Migut.K00096, Migut.L00282,
Migut.C00636, Migut.H01697, Migut.C00307, Migut.O00701, Migut.L00084, Migut.A01223, Migut.D01186, Migut.O00805, Migut.G00338, Migut.K00728, Migut.B00242, Migut.B00335, Migut.B00783, Migut.J00546, Migut.K00592, Migut.M01755, Migut.N03238, Migut.N00313, Migut.B00724, Migut.N02723, Migut.J00958, Migut.D00261, Migut.B00789, Migut.H02373, Migut.D01441,
Migut.F00715, Migut.D01135, Migut.I01165, Migut.M01912, Migut.L01785, Migut.N02762, Migut.J01006, Migut.M01521, Migut.D01681, Migut.N00002, Migut.N01183, Migut.E00741, Migut.N01344, Migut.M01071, Migut.J01304, Migut.N00139, Migut.A01119, Migut.N02453, Migut.L00679, Migut.O00698, Migut.H02341, Migut.F01110, Migut.G01223, Migut.J00859, Migut.B01383,
Migut.E01153, Migut.J01613, Migut.K00538, Migut.E01523, Migut.L00192, Migut.M00609, Migut.F00347, Migut.N00957, Migut.F01293, Migut.K00614, Migut.N00598, Migut.H02528, Migut.B00290, Migut.B01171, Migut.G01263, Migut.I01100, Migut.B00208, Migut.C00251, Migut.I00526, Migut.D01823, Migut.A00362, Migut.N00685, Migut.L01775, Migut.O00228, Migut.N02893,
Migut.D00365, Migut.B00085, Migut.K01382, Migut.F02016, Migut.L01567, Migut.B00049, Migut.N02032, Migut.E00411, Migut.L02025, Migut.D01657, Migut.N02847, Migut.G00517, Migut.M00395, Migut.N02000, Migut.C00336, Migut.B00649, Migut.D00780, Migut.O00188, Migut.K00909, Migut.K00901, Migut.N00500, Migut.N01778, Migut.D00763, Migut.N01292, Migut.F00938,
Migut.N01212, Migut.K01095, Migut.L01634, Migut.H00088, Migut.G01197, Migut.N01693, Migut.L01774, Migut.K00998, Migut.I01050, Migut.M00714, Migut.L00177, Migut.D02573, Migut.C01025, Migut.L00429, Migut.D00073, Migut.J01522, Migut.E00052, Migut.N01932, Migut.H02394, Migut.B00556, Migut.J01240, Migut.M01138, Migut.E01572, Migut.D00868, Migut.I00134,
Migut.A01227, Migut.O00872, Migut.N02147, Migut.F01945, Migut.H00117, Migut.F00487, Migut.I00201, Migut.A01177, Migut.O00370, Migut.H01159, Migut.B01694, Migut.N00123, Migut.N01027, Migut.D00440, Migut.F01418, Migut.B00899, Migut.L00151, Migut.J00091, Migut.H02279, Migut.L00353, Migut.B01147, Migut.N00733, Migut.N00515, Migut.F01799, Migut.K01101,
Migut.I00597, Migut.I00016, Migut.J00576, Migut.H02040, Migut.N00259, Migut.M00333, Migut.G00976, Migut.M00495, Migut.C00665, Migut.H00643, Migut.D01826, Migut.L00227, Migut.H01186, Migut.N01349, Migut.A00415, Migut.N01844, Migut.A00826, Migut.H01935, Migut.N00349, Migut.L00732, Migut.F01440, Migut.O00673, Migut.O00286, Migut.G01175, Migut.M00820,
Migut.M00092, Migut.H01713, Migut.F01968, Migut.E00908, Migut.D00608, Migut.F00462, Migut.I00117, Migut.F00892, Migut.M02038, Migut.E01738, Migut.F00500, Migut.N03031, Migut.N00551, Migut.K00082, Migut.C00064, Migut.H02496, Migut.D00881, Migut.F01598, Migut.H02374, Migut.G01302, Migut.H01421, Migut.A00778, Migut.D01836, Migut.E00125, Migut.F01458,
Migut.N01769, Migut.N01786, Migut.J01550, Migut.B00327, Migut.C01070, Migut.F01969, Migut.E00156, Migut.C01088, Migut.L01365, Migut.N00462, Migut.M01247, Migut.A01184, Migut.I01018, Migut.L01284, Migut.D01447, Migut.A01090, Migut.M01769, Migut.N01658, Migut.I00781, Migut.N02895, Migut.E00536, Migut.M00870, Migut.C01105, Migut.D02153, Migut.O00855,
Migut.B00470, Migut.M01134, Migut.N00359, Migut.G00975, Migut.J00305, Migut.E01170, Migut.F01290, Migut.J01808, Migut.A00153, Migut.H02377, Migut.A00481, Migut.N02146, Migut.D01607, Migut.I00425, Migut.L01525, Migut.A00831, Migut.K00394, Migut.N01804, Migut.N00326, Migut.J01286, Migut.F01755, Migut.L01391, Migut.L00871, Migut.G01137, Migut.D01153,
Migut.A01207, Migut.G00895, Migut.M01710, Migut.J00028, Migut.F00051, Migut.B01890, Migut.D01288, Migut.E00515, Migut.D00423, Migut.D02441, Migut.K00814, Migut.H00650, Migut.M01025, Migut.H00166, Migut.F01152, Migut.M01646, Migut.F01846, Migut.B01773, Migut.I00595, Migut.H00093, Migut.G00138, Migut.B00946, Migut.D02568, Migut.F01634, Migut.D01443,
Migut.A01222, Migut.B01417, Migut.D01794, Migut.N02158, Migut.O00016, Migut.E01334, Migut.D01305, Migut.B00297, Migut.O00279, Migut.E00934, Migut.L00857, Migut.F01494, Migut.M00717, Migut.O00094, Migut.D02177, Migut.F01061, Migut.L00584, Migut.F01001, Migut.H00644, Migut.N03249, Migut.C00126, Migut.C00259, Migut.C00242, Migut.E00733, Migut.C00759,
Migut.H02553, Migut.J00986, Migut.C01246, Migut.D01562, Migut.L01234, Migut.F00976, Migut.L00644, Migut.F01488, Migut.D00576, Migut.C00353, Migut.F01720, Migut.N00509, Migut.E01021, Migut.G00412, Migut.M00975, Migut.H01865, Migut.C00447, Migut.B01742, Migut.H01179, Migut.J00756, Migut.H01794, Migut.N00899, Migut.L01681, Migut.J01810, Migut.J01496,
Migut.B01276, Migut.D00874, Migut.G01300, Migut.A00584, Migut.F00638, Migut.E00513, Migut.G01257, Migut.B01582, Migut.F00453, Migut.D02197, Migut.J00380, Migut.C00097, Migut.N01675, Migut.M01874, Migut.B00778, Migut.I00780, Migut.D00197, Migut.F01622, Migut.K00212, Migut.K01150, Migut.C00739, Migut.M00514, Migut.H00567, Migut.A00969, Migut.C00675,
Migut.J00358, Migut.D02155, Migut.B01198, Migut.F00463, Migut.K01167, Migut.O00868, Migut.G01295, Migut.N01796, Migut.D02206, Migut.N00737, Migut.J00902, Migut.M00496, Migut.J00026, Migut.N02851, Migut.N00396, Migut.N02638, Migut.D00048, Migut.D02358, Migut.A00629, Migut.F01215, Migut.O00077, Migut.I00479, Migut.E00068, Migut.M00720, Migut.L01678,
Migut.D01577, Migut.H01598, Migut.M00681, Migut.I01192, Migut.D01261, Migut.B00963, Migut.N01274, Migut.N02573, Migut.N00780, Migut.G00936, Migut.K00496, Migut.O00540, Migut.I00872, Migut.M01591, Migut.G00201, Migut.D00968, Migut.F00777, Migut.L01402, Migut.M00712, Migut.E00537, Migut.A00262, Migut.F01312, Migut.A00948, Migut.A00553, Migut.C00540,
Migut.K00192, Migut.N02040, Migut.B00016, Migut.B01297, Migut.H02157, Migut.J01470, Migut.K00886, Migut.N01753, Migut.H02357, Migut.N01808, Migut.H02428, Migut.F00891, Migut.C00301, Migut.C00114, Migut.J00600, Migut.M01221, Migut.D00603, Migut.K01471, Migut.C00103, Migut.F00608, Migut.F01217, Migut.N00350, Migut.H00745, Migut.D00514, Migut.J01451,
Migut.M01684, Migut.D01309, Migut.L01203, Migut.K01040, Migut.K01407, Migut.A00615, Migut.F00313, Migut.N01647, Migut.K01496, Migut.D02354, Migut.D00966, Migut.M01513, Migut.L01510, Migut.B01336, Migut.H02218, Migut.H02497, Migut.I00817, Migut.E00611, Migut.B01263, Migut.J00822, Migut.I00530, Migut.H02126, Migut.A00197, Migut.D00657, Migut.D02110,
Migut.C00258, Migut.B01776, Migut.M00888, Migut.N00356, Migut.H01576, Migut.L00610, Migut.N02414, Migut.K00915, Migut.F00902, Migut.K01152, Migut.J00961, Migut.B00878, Migut.H00150, Migut.I01198, Migut.G00426, Migut.K00197, Migut.M00539, Migut.H01161, Migut.A01213, Migut.A01094, Migut.D02098, Migut.M00867, Migut.M00787, Migut.D00005, Migut.K00243,
Migut.B01916, Migut.L00055, Migut.H00248, Migut.M01387, Migut.H00913, Migut.O00831, Migut.J00169, Migut.E01630, Migut.G00728, Migut.N00187, Migut.F01840, Migut.N03038, Migut.I00128, Migut.N01195, Migut.E00428, Migut.H02077, Migut.F01248, Migut.F01777, Migut.N00591, Migut.C01144, Migut.K01516, Migut.N00126, Migut.G00932, Migut.M00221, Migut.J00148,
Migut.D01072, Migut.L00742, Migut.B01593, Migut.N00155, Migut.A00861, Migut.N01929, Migut.A01210, Migut.J01384, Migut.N00773, Migut.O00800, Migut.N01800, Migut.C01388, Migut.M01244, Migut.L01994, Migut.C01389, Migut.G00899, Migut.O00699, Migut.J00581, Migut.F00600, Migut.G01143, Migut.D01246, Migut.B00017, Migut.B01771, Migut.I01177, Migut.C00105,
Migut.O00787, Migut.A00414, Migut.B00940, Migut.J01495, Migut.B01466, Migut.F02082, Migut.H01101, Migut.C00249, Migut.L00381, Migut.G00032, Migut.L01888, Migut.F01922, Migut.G00450, Migut.D02055, Migut.O00626, Migut.O00792, Migut.M00786, Migut.J00092, Migut.E00568, Migut.N00825, Migut.G00712, Migut.H00757, Migut.O00721, Migut.I00531, Migut.H01955,
Migut.N01078, Migut.F01805, Migut.E00305, Migut.N00432, Migut.L01271, Migut.N01628, Migut.N02878, Migut.L02014, Migut.D02150, Migut.I00553, Migut.J00848, Migut.B01049, Migut.N00951, Migut.A00586, Migut.N00327, Migut.K01491, Migut.C00077, Migut.K01215, Migut.L00089, Migut.C00129, Migut.D02365, Migut.E00664, Migut.M01904, Migut.I00310, Migut.D00877,
Migut.D00559, Migut.G00009, Migut.B01242, Migut.C00106, Migut.B01496, Migut.H01157, Migut.C00695, Migut.E01102, Migut.A01195, Migut.C01182, Migut.N02273, Migut.I01052, Migut.B01172, Migut.N02366, Migut.H00287, Migut.C00877, Migut.G01301, Migut.L01005, Migut.D00498, Migut.H01745, Migut.E01619, Migut.H01698, Migut.H00738, Migut.A00516, Migut.K01385,
Migut.O00489, Migut.N02448, Migut.D02176, Migut.O00671, Migut.K01452, Migut.B01641, Migut.N02108, Migut.H00395, Migut.K00275, Migut.A00545, Migut.B01614, Migut.D01934, Migut.J01275, Migut.H02074, Migut.F00718, Migut.F02045, Migut.D02207, Migut.J01308, Migut.A01025, Migut.B01396, Migut.I00640, Migut.B01918, Migut.O00732, Migut.O00593, Migut.D00303,
Migut.G00782, Migut.B01605, Migut.K01028, Migut.J01649, Migut.F01555, Migut.N00642, Migut.E00967, Migut.H01891, Migut.C00109, Migut.K00296, Migut.A00567, Migut.D01437, Migut.A00288, Migut.A00171, Migut.J00374, Migut.B01778, Migut.N02411, Migut.K00032, Migut.C00661, Migut.H00810, Migut.C00172, Migut.F02064, Migut.K00209, Migut.O00676, Migut.F01638,
Migut.L00607, Migut.B01046, Migut.K00584, Migut.O00981, Migut.H01134, Migut.J00268, Migut.M01924, Migut.K01001, Migut.A01233, Migut.H01930, Migut.D01589, Migut.B01030, Migut.M00370, Migut.B01533, Migut.D01148, Migut.O00273, Migut.N01328, Migut.D01494, Migut.N01149, Migut.O00656, Migut.J00352, Migut.H02227, Migut.N00305, Migut.M00678, Migut.M01439,
Migut.I00088, Migut.N01677, Migut.B01278, Migut.M01689, Migut.H00130, Migut.D01660, Migut.G00154, Migut.E01064, Migut.L01800, Migut.D00348, Migut.M00925, Migut.L00294, Migut.M00765, Migut.H02170, Migut.C00949, Migut.J01852, Migut.F00248, Migut.B00048, Migut.F01776, Migut.A00455, Migut.B00833, Migut.B00306, Migut.H01043, Migut.N00588, Migut.H00611,
Migut.M00542, Migut.C00812, Migut.E00878, Migut.J01307, Migut.N01295, Migut.F01383, Migut.K00435, Migut.N01835, Migut.N00883, Migut.G00738, Migut.H00812, Migut.A00283, Migut.F01296, Migut.H00474, Migut.O00372, Migut.N01568, Migut.O00414, Migut.C00118, Migut.B00777, Migut.H02499, Migut.L00322, Migut.B00945, Migut.G00454, Migut.M01779, Migut.C00203,
Migut.N02860, Migut.C00651, Migut.D00049, Migut.K00574, Migut.B01404, Migut.N03281, Migut.O00766, Migut.E00651, Migut.N01898, Migut.F00791, Migut.N00772, Migut.I00216, Migut.D00572, Migut.B01359, Migut.E01399, Migut.O00759, Migut.B00997, Migut.O00545, Migut.A00047, Migut.D00399, Migut.H00645, Migut.J01162, Migut.G00005, Migut.M01777, Migut.L01273,
Migut.O00388, Migut.K00774, Migut.A00339, Migut.C00099, Migut.B00912, Migut.B01763, Migut.F01501, Migut.N00786, Migut.D02513, Migut.H01150, Migut.M00197, Migut.H02047, Migut.L01469, Migut.G00384, Migut.G01286, Migut.D01129, Migut.E01681, Migut.J00473, Migut.H02556, Migut.N01737, Migut.B00893, Migut.N00690, Migut.D01952, Migut.O00484, Migut.N02165,
Migut.D01080, Migut.D02457, Migut.M01670, Migut.N02624, Migut.F00087, Migut.L00260, Migut.B01631, Migut.G01318, Migut.K00221, Migut.G00792, Migut.B00731, Migut.L01452, Migut.N03368, Migut.I01028, Migut.G00644, Migut.N01300, Migut.I01164, Migut.D00730, Migut.B01782, Migut.J00851, Migut.C00325, Migut.D00377, Migut.K00809, Migut.L01101, Migut.L00688,
Migut.F01973, Migut.F00021, Migut.G01078, Migut.D01937, Migut.D00096, Migut.N00381, Migut.F00885, Migut.B01107, Migut.N00042, Migut.I01099, Migut.N03279, Migut.N03127, Migut.I00079, Migut.O00780, Migut.E00965, Migut.D01223, Migut.H00470, Migut.K00456, Migut.E00278, Migut.F01321, Migut.K01172, Migut.L01663, Migut.I00922, Migut.A00531
